A KEGG organism pathway
Organism: Helcococcus ovis (Prokaryotes > Bacteria > other Bacillota > Helcococcus)
Projected from a reference pathway through KEGG orthologs, so not all of it need apply to this organism.

[Reactions]
* Acetoacetyl-CoA => Acetyl-CoA. 2 Acetyl-CoA <=> CoA + Acetoacetyl-CoA (R00238, EC 2.3.1.9). Catalysed by acetyl-CoA C-acetyltransferase: EQF90_008150.
* Enzyme N6-(dihydrolipoyl)lysine => Enzyme N6-(lipoyl)lysine. Enzyme N6-(dihydrolipoyl)lysine + NAD+ <=> Enzyme N6-(lipoyl)lysine + NADH + H+ (R07618, EC 1.8.1.4). Catalysed by dihydrolipoyl dehydrogenase: lpdA (EQF90_007560).

The pathway described above: Lysine degradation - Helcococcus ovis
KEGG pathway hov00310
Class: Metabolism > Amino acid metabolism
